L-cysteine biosynthesis in Streptomyces nodosus

Class: Amino-acid biosynthesis. Proteins placed by automatic annotation (unreviewed entries).

Sub-pathway: L-cysteine from L-homocysteine and L-serine
Step 1 of 2: cystathionine beta-synthase (EC 4.2.1.22). Genes: SNOD_13985 (A0A0B5DBM8)
  L-homocysteine + L-serine = L,L-cystathionine + H2O [RHEA:10112]
